AGORA2 Enterobacter cloacae GGT036: Histidine metabolism
Organism: Enterobacter cloacae GGT036
16 reactions and 16 genes.

1. ATP phosphoribosyltransferase (ATPPRT), EC 2.4.2.17
   ATP + 5-Phospho-alpha-D-ribose 1-diphosphate => Diphosphate + 1-(5-Phosphoribosyl)-ATP  (cytosol)
   Genes: Enterobacter_cloacae_GGT036__.RAST.CDS.2992

2. phosphoribosyl-ATP pyrophosphatase (PRATPP), EC 3.6.1.31
   H2O + 1-(5-Phosphoribosyl)-ATP => H+ + Diphosphate + 1-(5-Phosphoribosyl)-AMP  (cytosol)
   Genes: Enterobacter_cloacae_GGT036__.RAST.CDS.2999 and Enterobacter_cloacae_GGT036__.RAST.CDS.2999

3. phosphoribosyl-AMP cyclohydrolase (PRAMPC), EC 3.5.4.19
   H2O + 1-(5-Phosphoribosyl)-AMP => 1-(5-Phosphoribosyl)-5-[(5-phosphoribosylamino)methylideneamino]imidazole-4-carboxamide  (cytosol)
   Genes: Enterobacter_cloacae_GGT036__.RAST.CDS.2999 and Enterobacter_cloacae_GGT036__.RAST.CDS.2999

4. 1-(5-phosphoribosyl)-5-[(5-phosphoribosylamino)methylideneamino)imidazole-4-carboxamide isomerase (PRMICI), EC 5.3.1.16
   1-(5-Phosphoribosyl)-5-[(5-phosphoribosylamino)methylideneamino]imidazole-4-carboxamide <=> 5-[(5-phospho-1-deoxyribulos-1-ylamino)methylideneamino]-1-(5-phosphoribosyl)imidazole-4-carboxamide  (cytosol)
   Genes: Enterobacter_cloacae_GGT036__.RAST.CDS.2997

5. Imidazole-glycerol-3-phosphate synthase (IG3PS), EC 2.4.2.-
   L-glutamine + 5-[(5-phospho-1-deoxyribulos-1-ylamino)methylideneamino]-1-(5-phosphoribosyl)imidazole-4-carboxamide => 5-Amino-1-(5-Phospho-D-ribosyl)imidazole-4-carboxamide + D-erythro-1-(Imidazol-4-yl)glycerol 3-phosphate + L-glutamate + H+  (cytosol)
   Genes: Enterobacter_cloacae_GGT036__.RAST.CDS.2998 and Enterobacter_cloacae_GGT036__.RAST.CDS.2996

6. imidazoleglycerol-phosphate dehydratase (IGPDH), EC 4.2.1.19
   D-erythro-1-(Imidazol-4-yl)glycerol 3-phosphate => H2O + 3-(Imidazol-4-yl)-2-oxopropyl phosphate  (cytosol)
   Genes: Enterobacter_cloacae_GGT036__.RAST.CDS.2995

7. Histidinol-phosphate aminotransferase (EC 2.6.1.9) (HSTPTr)
   2-Oxoglutarate + L-Histidinol phosphate <=> L-glutamate + 3-(Imidazol-4-yl)-2-oxopropyl phosphate  (cytosol)
   Genes: Enterobacter_cloacae_GGT036__.RAST.CDS.2994 and unknown gene

8. histidinol-phosphatase (HISTP), EC 3.1.3.15
   H2O + L-Histidinol phosphate => L-Histidinol + phosphate  (cytosol)
   Genes: Enterobacter_cloacae_GGT036__.RAST.CDS.2995

9. L-histidinol:NAD+ oxidoreductase (HISTDOX)
   L-Histidinol + NAD+ <=> H+ + L-Histidinal + NADH  (cytosol)
   Genes: Enterobacter_cloacae_GGT036__.RAST.CDS.2993

10. L-histidinal:NAD+ oxidoreductase (HISTLOX)
   H2O + L-Histidinal + NAD+ => 2 H+ + L-histidine + NADH  (cytosol)
   Genes: Enterobacter_cloacae_GGT036__.RAST.CDS.2993

11. Histidase (HISD), EC 4.3.1.3
   L-histidine => Ammonium + Urocanate  (cytosol)
   Genes: Enterobacter_cloacae_GGT036__.RAST.CDS.1326

12. Urocanase (URCN), EC 4.2.1.49
   H2O + Urocanate => 4-Imidazolone-5-propanoate  (cytosol)
   Genes: Enterobacter_cloacae_GGT036__.RAST.CDS.1325

13. Imidazolonepropionase (IZPN), EC 3.5.2.7
   4-Imidazolone-5-propanoate + H2O => N-Formimidoyl-L-glutamate + H+  (cytosol)
   Genes: Enterobacter_cloacae_GGT036__.RAST.CDS.1322

14. formimidoylglutamase (FGLU), EC 3.5.3.8
   N-Formimidoyl-L-glutamate + H2O + H+ => Formamide + L-glutamate  (cytosol)
   Genes: Enterobacter_cloacae_GGT036__.RAST.CDS.1323

15. Imidazole Acetaldeyde Dehydrogenase (IMACTD), EC 1.2.1.3
   H2O + imidazole-4-acetaldehyde + NAD+ => 2 H+ + imidazol-4-ylacetate + NADH  (cytosol)
   Genes: Enterobacter_cloacae_GGT036__.RAST.CDS.581 or Enterobacter_cloacae_GGT036__.RAST.CDS.3739

16. iad[c] amidohydrolase (INHINDH), EC 3.5.1.4
   H2O + Indole-3-acetamide => indole-3-acetate + Ammonium  (cytosol)
   Genes: Enterobacter_cloacae_GGT036__.RAST.CDS.868 or Enterobacter_cloacae_GGT036__.RAST.CDS.1222